Organism: Pseudomonas endophytica. Proteins placed by automatic annotation (unreviewed entries).

Member: phosphogluconate dehydratase (EC 4.2.1.12). Genes: edd (AQS70_05020, A0A0Q1CKP8)
  6-phospho-D-gluconate = 2-dehydro-3-deoxy-6-phospho-D-gluconate + H2O [RHEA:17277]

Pathway: Entner-Doudoroff pathway (carbohydrate metabolism) in Pseudomonas endophytica.
